Ubiquinone and other terpenoid-quinone biosynthesis - Salinimicrobium tongyeongense
KEGG pathway sahn00130
Organism: Salinimicrobium tongyeongense (Prokaryotes > Bacteria > Bacteroidota > Salinimicrobium)
The steps and any description are KEGG's general ones. This genome's genes are matched to them by orthology.
Only part of this genome's gene assignments is listed here.
Class: Metabolism > Metabolism of cofactors and vitamins

Ubiquinone (UQ), also called coenzyme Q, and plastoquinone (PQ) are electron carriers in oxidative phosphorylation and photosynthesis, respectively. The quinoid nucleus of ubiquinone is derived from the shikimate pathway; 4-hydroxybenzoate is directly formed from chorismate in bacteria, while it can be formed from either chorismate or tyrosine in yeast. The following biosynthesis of terpenoid moiety involves reactions of prenylation, decarboxylation, and three hydroxylations alternating with three methylations. The order of these reactions are somewhat different between bacteria and yeast. Phylloquinone (vitamin K1), menaquinone (vitamin K2), and tocopherol (vitamin E) are fat-soluble vitamins. Phylloquinone is a compound present in all photosynthetic plants serving as a cofactor for photosystem I-mediated electron transport. Menaquinone is an obligatory component of the electron-transfer pathway in bacteria.

Menaquinone biosynthesis, chorismate (+ polyprenyl-PP) => menaquinol (module M00116, partly present):
1) Chorismate <=> Isochorismate (R01717, EC 5.4.4.2). Catalysed by isochorismate synthase: JRG66_01360.
2) Isochorismate => 2-Succinyl-5-enolpyruvyl-6-hydroxy-3-cyclohexene-1-carboxylate. Isochorismate + 2-Oxoglutarate <=> 2-Succinyl-5-enolpyruvyl-6-hydroxy-3-cyclohexene-1-carboxylate + CO2 (R08165, EC 2.2.1.9). Catalysed by 2-succinyl-5-enolpyruvyl-6-hydroxy-3-cyclohexene-1-carboxylate synthase: menD (JRG66_01355).
3) 2-Succinyl-5-enolpyruvyl-6-hydroxy-3-cyclohexene-1-carboxylate => (1R,6R)-6-Hydroxy-2-succinylcyclohexa-2,4-diene-1-carboxylate. Reaction R08166.
4) (1R,6R)-6-Hydroxy-2-succinylcyclohexa-2,4-diene-1-carboxylate => 2-Succinylbenzoate. 2-Succinylbenzoate + H2O <=> (1R,6R)-6-Hydroxy-2-succinylcyclohexa-2,4-diene-1-carboxylate (R04031, EC 4.2.1.113). Catalysed by o-succinylbenzoate synthase: JRG66_13215.
5) 2-Succinylbenzoate => 2-Succinylbenzoyl-CoA. ATP + 2-Succinylbenzoate + CoA <=> AMP + Diphosphate + 2-Succinylbenzoyl-CoA (R04030, EC 6.2.1.26). Catalysed by o-succinylbenzoate---CoA ligase: JRG66_13225.
6) 2-Succinylbenzoyl-CoA <=> 1,4-Dihydroxy-2-naphthoyl-CoA. 2-Succinylbenzoyl-CoA <=> 1,4-Dihydroxy-2-naphthoyl-CoA + H2O (R07263, EC 4.1.3.36). Catalysed by naphthoate synthase: JRG66_01340.
7) 1,4-Dihydroxy-2-naphthoyl-CoA => 1,4-Dihydroxy-2-naphthoate. 1,4-Dihydroxy-2-naphthoyl-CoA + H2O <=> 1,4-Dihydroxy-2-naphthoate + CoA (R07262, EC 3.1.2.28). Catalysed by 1,4-dihydroxy-2-naphthoyl-CoA hydrolase: JRG66_01365.
8) 1,4-Dihydroxy-2-naphthoate + all-trans-Polyprenyl diphosphate => Demethylmenaquinol. all-trans-Polyprenyl diphosphate + 1,4-Dihydroxy-2-naphthoate <=> Demethylmenaquinol + Diphosphate + CO2 (R10757, EC 2.5.1.74). Catalysed by 1,4-dihydroxy-2-naphthoate polyprenyltransferase: menA (JRG66_13205).
9) Demethylmenaquinol => Menaquinol. Demethylmenaquinol + S-Adenosyl-L-methionine <=> Menaquinol + S-Adenosyl-L-homocysteine (R09736, EC 2.1.1.163). Catalysed by demethylmenaquinone methyltransferase / 2-methoxy-6-polyprenyl-1,4-benzoquinol methylase: ubiE (JRG66_03285).

Further reactions:
  2-Methoxy-6-all-trans-polyprenyl-1,4-benzoquinol => 5-Methoxy-2-methyl-3-(all-trans-polyprenyl)benzene-1,4-diol. S-Adenosyl-L-methionine + 2-Methoxy-6-all-trans-polyprenyl-1,4-benzoquinol <=> S-Adenosyl-L-homocysteine + 5-Methoxy-2-methyl-3-(all-trans-polyprenyl)benzene-1,4-diol (R09737, EC 2.1.1.201). Catalysed by demethylmenaquinone methyltransferase / 2-methoxy-6-polyprenyl-1,4-benzoquinol methylase: ubiE.
  Phylloquinone => Phylloquinol. Phylloquinone + NADH + H+ <=> Phylloquinol + NAD+ (R03816, EC 1.6.5.2). Catalysed by NAD(P)H dehydrogenase (quinone): wrbA (JRG66_12055).
  Menaquinone => Menaquinol. Menaquinone + H+ + NADH <=> Menaquinol + NAD+ (R02964, EC 1.6.5.2). Catalysed by NAD(P)H dehydrogenase (quinone): wrbA.
  3-(4-Hydroxyphenyl)pyruvate => Homogentisate. 3-(4-Hydroxyphenyl)pyruvate + Oxygen <=> Homogentisate + CO2 (R02521, EC 1.13.11.27). Catalysed by 4-hydroxyphenylpyruvate dioxygenase: hppD (JRG66_08340).
  2-Polyprenyl-6-methoxy-1,4-benzoquinone + S-Adenosyl-L-methionine <=> 2-Polyprenyl-3-methyl-6-methoxy-1,4-benzoquinone + S-Adenosyl-L-homocysteine (R08774). Catalysed by demethylmenaquinone methyltransferase / 2-methoxy-6-polyprenyl-1,4-benzoquinol methylase: ubiE.
